Organism: Protomyces lactucae-debilis. Proteins placed by automatic annotation (unreviewed entries).

Other members. Genes: BCR37DRAFT_347885 (A0A1Y2FCE7)

Pathway: pyridoxal 5'-phosphate salvage (cofactor metabolism) in Protomyces lactucae-debilis.
